Organism: Capra hircus. Proteins placed by automatic annotation (unreviewed entries).

Sub-pathway: thiamine diphosphate from thiamine
Step 1 of 1. Genes: TPK1 (A0A452EDI7)
  thiamine + UTP = thiamine diphosphate + UMP + H(+) [RHEA:79423]

Pathway: thiamine diphosphate biosynthesis (cofactor biosynthesis) in Capra hircus.
